Organism: Lotus japonicus
Source: MapMan bin assignment (PLAZA 5.0)

Genes assigned to this bin (1):
- Lj3g0001916

MapMan bin: Protein translocation > peroxisome > importomer translocation system > cargo-receptor system > component Pex5
Identifier: 23.4.1.1.1
Parent bin: Protein translocation > peroxisome > importomer translocation system > cargo-receptor system
